Organism: Perkinsus marinus ATCC 50983. Proteins placed by automatic annotation (unreviewed entries).

Member: tRNA (guanine(46)-N(7))-methyltransferase (EC 2.1.1.33). Genes: Pmar_PMAR003738 (C5KI62)
  guanosine(46) in tRNA + S-adenosyl-L-methionine = N(7)-methylguanosine(46) in tRNA + S-adenosyl-L-homocysteine [RHEA:42708]

Pathway: N(7)-methylguanine-tRNA biosynthesis (trna modification) in Perkinsus marinus ATCC 50983.
